L-alanine degradation via dehydrogenase pathway in Mycolicibacterium austroafricanum

Class: Amino-acid degradation. Proteins placed by automatic annotation (unreviewed entries).

Sub-pathway: NH(3) and pyruvate from L-alanine
Step 1 of 1: alanine dehydrogenase (EC 1.4.1.1). Genes: ald_5 (AELLOGFF_05750, A0A5S9R774)
  L-alanine + NAD(+) + H2O = pyruvate + NH4(+) + NADH + H(+) [RHEA:18405]
